A KEGG organism pathway
Organism: Bacteroides finegoldii (Prokaryotes > Bacteria > Bacteroidota > Bacteroides)
The steps and any description are KEGG's general ones. This genome's genes are matched to them by orthology.
Only part of this genome's gene assignments is listed here.

Reactions:
- Iminoaspartate => Quinolinate. Quinolinate + 2 H2O + Orthophosphate <=> Iminoaspartate + Glycerone phosphate (R04292, EC 2.5.1.72). Catalysed by quinolinate synthase: nadA (BFINE_11850).
- Quinolinate => Nicotinate D-ribonucleotide. Nicotinate D-ribonucleotide + Diphosphate + CO2 <=> Quinolinate + 5-Phospho-alpha-D-ribose 1-diphosphate (R03348, EC 2.4.2.19). Catalysed by nicotinate-nucleotide pyrophosphorylase (carboxylating): BFINE_28210.
- Nicotinate D-ribonucleotide <=> Nicotinate. Nicotinate D-ribonucleotide + Diphosphate + ADP + Orthophosphate <=> Nicotinate + 5-Phospho-alpha-D-ribose 1-diphosphate + ATP + H2O + H+ (R01724, EC 6.3.4.21). Catalysed by nicotinate phosphoribosyltransferase: BFINE_54650.
- Nicotinate D-ribonucleotide => Nicotinate D-ribonucleoside. Nicotinate D-ribonucleotide + H2O <=> Nicotinate D-ribonucleoside + Orthophosphate (R03346, EC 3.1.3.5). Catalysed by 5'/3'-nucleotidase: surE (BFINE_19600).
- NAD+ => NADP+. ATP + NAD+ <=> ADP + NADP+ (R00104, EC 2.7.1.23). Catalysed by NAD+ kinase: nadK (BFINE_18330).
- NAD+ => Nicotinamide. NAD+ + Histone N6-acetyl-L-lysine + H2O <=> Nicotinamide + Histone-L-lysine + O-Acetyl-ADP-ribose + H+ (R10633, EC 2.3.1.286). Catalysed by NAD-dependent protein deacetylase/lipoamidase: cobB (BFINE_13990).
- NAD+ => Nicotinamide. NAD+ + Protein N6-acetyl-L-lysine + H2O <=> Nicotinamide + Protein lysine + O-Acetyl-ADP-ribose + H+ (R10634, EC 2.3.1.286). Catalysed by NAD-dependent protein deacetylase/lipoamidase: cobB.
- Nicotinamide D-ribonucleotide => Nicotinamide-beta-riboside. Nicotinamide D-ribonucleotide + H2O <=> Nicotinamide-beta-riboside + Orthophosphate (R02323, EC 3.1.3.5). Catalysed by 5'/3'-nucleotidase: surE.

This pathway is Nicotinate and nicotinamide metabolism - Bacteroides finegoldii.
KEGG pathway bfin00760
Class: Metabolism > Metabolism of cofactors and vitamins
